D-alanine biosynthesis in Anditalea andensis

Class: Amino-acid biosynthesis. Proteins placed by automatic annotation (unreviewed entries).

Sub-pathway: D-alanine from L-alanine
Step 1 of 1: alanine racemase (EC 5.1.1.1). Genes: EL17_12520 (A0A074KT98)
  L-alanine = D-alanine [RHEA:20249]
